Primary bile acid biosynthesis in Uncinocarpus reesii (strain UAMH 1704)
Subsystem of Path2Models BMID000000141823, a genome-scale metabolic model of Uncinocarpus reesii (strain UAMH 1704). It holds 4 reactions and 2 genes.
The model assigns no subsystems; reactions are grouped by the KEGG pathway of their KEGG reaction, so a group may be only a fragment of its pathway. Arrows are two-way because the pipeline did not curate directions.

reaction | equation | compartment | EC | gene rule | PMID
MNXR18350_i: 3alpha,7alpha-dihydroxy-5beta-cholestanoyl-CoA 25-epimerase | (25R)-3alpha,7alpha-dihydroxy-5beta-cholestan-26-oyl-CoA(4-) <-> (25S)-3α,7α-dihydroxy-5β-cholestanoyl-CoA | intracellular | 5.1.99.4 | UREG_03852 | -
MNXR60899_i: 3alpha,7alpha,12alpha-trihydroxy-5beta-cholestan-26-oyl-CoA 25-epimerase | (25R)-3alpha,7alpha,12alpha-trihydroxy-5beta-cholestan-26-oyl-CoA(4-) <-> (25S)-3α,7α,12α-trihydroxy-5β-cholestanoyl-CoA | intracellular | 5.1.99.4 | UREG_03852 | -
MNXR4790_i: 3alpha,7alpha,12alpha-trihydroxy-5beta-cholanoyl-CoA:propanoyl-CoA C-acyltransferase | CoA + 3alpha,7alpha,12alpha-trihydroxy-24-oxo-5beta-cholestan-26-oyl-CoA(4-) <-> choloyl-CoA + propionyl-CoA(4-) | intracellular | 2.3.1.154, 2.3.1.16, 2.3.1.176 | UREG_05610 | -
MNXR5419_i: Propanoyl-CoA:acetyl-CoA C-acyltransferase | CoA + 3α,7α-dihydroxy-24-oxo-5β-cholestanoyl CoA <-> chenodeoxycholoyl-CoA + propionyl-CoA(4-) | intracellular | 2.3.1.154, 2.3.1.176 | UREG_05610 | -

Genes: UREG_03852, UREG_05610